Bacterial secretion system - Pectobacterium polaris
KEGG pathway ppoa03070
Organism: Pectobacterium polaris (Prokaryotes > Bacteria > Enterobacteria > Pectobacterium)
Genes are placed on KEGG's reference pathway by orthology. The organism may not use every step.
Only part of this genome's gene assignments is listed here.
Class: Environmental Information Processing > Membrane transport

Genes
  BJK05_09540: type II secretion system protein GspE [K02454; EC 7.4.2.8]
  BJK05_09490: prepilin peptidase [K02464; EC 3.4.23.43, 2.1.1.-]
  BJK05_12950: preprotein translocase subunit SecA [K03070; EC 7.4.2.8]
  BJK05_17375: protein-export chaperone SecB [K03071]
  BJK05_00335: protein-export membrane protein SecD [K03072]
  BJK05_17660: preprotein translocase subunit SecE [K03073]
  BJK05_00340: protein-export membrane protein SecF [K03074]
  BJK05_19860: preprotein translocase subunit SecG [K03075]
  BJK05_14010: preprotein translocase subunit SecY [K03076]
  BJK05_11035: signal recognition particle protein [K03106; EC 3.6.5.4]
  BJK05_15695: signal recognition particle-docking protein FtsY [K03110]
  BJK05_17520: Sec-independent protein translocase TatA [K03116]
  BJK05_17525: twin arginine-targeting protein translocase TatB [K03117]
  BJK05_17530: twin arginine-targeting protein translocase TatC [K03118]
  BJK05_00330: preprotein translocase subunit YajC [K03210]
  BJK05_16190: membrane protein insertase YidC [K03217]
  BJK05_06070: EscN/YscN/HrcN family type III secretion system ATPase [K03224; EC 7.4.2.8]
  BJK05_01015: Sec-independent protein translocase TatA [K03425]
  BJK05_18955: serine/threonine protein kinase [K11912; EC 2.7.11.1]
  BJK05_13645: hypothetical protein [K12340]
  BJK05_18295: outer membrane channel protein TolC [K12340]
  BJK05_19010: hypothetical protein [K12340]
  BJK05_12955: SecA regulator SecM [K13301]
